# RNA biosynthesis > DNA-dependent RNA polymerase (Pol) complexes > Pol I-V shared regulatory components

Organism: Punica granatum
Source: MapMan bin assignment (PLAZA 5.0)

RNA biosynthesis > DNA-dependent RNA polymerase (Pol) complexes > Pol I-V shared regulatory components > subunit 3 (1):
PGR042G2465

RNA biosynthesis > DNA-dependent RNA polymerase (Pol) complexes > Pol I-V shared regulatory components > subunit 12 (1):
PGR083G0484

RNA biosynthesis > DNA-dependent RNA polymerase (Pol) complexes > Pol I-V shared regulatory components > subunit 4 (2):
- PGR004G0111
- PGR102G1725

RNA biosynthesis > DNA-dependent RNA polymerase (Pol) complexes > Pol I-V shared regulatory components > subunit 5 (3):
- PGR142G0705
- PGR044G1432
- PGR102G1593

RNA biosynthesis > DNA-dependent RNA polymerase (Pol) complexes > Pol I-V shared regulatory components > subunit 6 (1):
PGR102G2559

RNA biosynthesis > DNA-dependent RNA polymerase (Pol) complexes > Pol I-V shared regulatory components > subunit 7 (4):
PGR004G0351, PGR004G0769, PGR102G0470, PGR119G0175

RNA biosynthesis > DNA-dependent RNA polymerase (Pol) complexes > Pol I-V shared regulatory components > subunit 8 (2):
PGR083G0444, PGR014G0006

RNA biosynthesis > DNA-dependent RNA polymerase (Pol) complexes > Pol I-V shared regulatory components > subunit 9 (1):
- PGR004G2507

RNA biosynthesis > DNA-dependent RNA polymerase (Pol) complexes > Pol I-V shared regulatory components > subunit 10 (2):
- PGR102G1072
- PGR119G1391

RNA biosynthesis > DNA-dependent RNA polymerase (Pol) complexes > Pol I-V shared regulatory components > subunit 11 (2):
PGR031G2324, PGR102G1512

Identifier: 15.1.6
Parent bin: RNA biosynthesis > DNA-dependent RNA polymerase (Pol) complexes
Child terms with annotated genes: RNA biosynthesis > DNA-dependent RNA polymerase (Pol) complexes > Pol I-V shared regulatory components > subunit 3 (1); RNA biosynthesis > DNA-dependent RNA polymerase (Pol) complexes > Pol I-V shared regulatory components > subunit 12 (1); RNA biosynthesis > DNA-dependent RNA polymerase (Pol) complexes > Pol I-V shared regulatory components > subunit 4 (2); RNA biosynthesis > DNA-dependent RNA polymerase (Pol) complexes > Pol I-V shared regulatory components > subunit 5 (3); RNA biosynthesis > DNA-dependent RNA polymerase (Pol) complexes > Pol I-V shared regulatory components > subunit 6 (1); RNA biosynthesis > DNA-dependent RNA polymerase (Pol) complexes > Pol I-V shared regulatory components > subunit 7 (4); RNA biosynthesis > DNA-dependent RNA polymerase (Pol) complexes > Pol I-V shared regulatory components > subunit 8 (2); RNA biosynthesis > DNA-dependent RNA polymerase (Pol) complexes > Pol I-V shared regulatory components > subunit 9 (1); RNA biosynthesis > DNA-dependent RNA polymerase (Pol) complexes > Pol I-V shared regulatory components > subunit 10 (2); RNA biosynthesis > DNA-dependent RNA polymerase (Pol) complexes > Pol I-V shared regulatory components > subunit 11 (2)
